Organism: Ananas comosus
Source: MapMan bin assignment (PLAZA 5.0)

Genes assigned to this bin (1):
- LOC109709950 (protein MLP1 homolog)

MapMan bin: Vesicle trafficking > post-Golgi trafficking > vesicle tethering > RAB5-RAB7-dependent pathway > RAB5 plant-specific effector (PUF2)
Identifier: 22.3.4.5.4
Parent bin: Vesicle trafficking > post-Golgi trafficking > vesicle tethering > RAB5-RAB7-dependent pathway
